Organism: Roseibium hamelinense. Proteins placed by automatic annotation (unreviewed entries).

Member: phosphatidylglycerol--prolipoprotein diacylglyceryl transferase (EC 2.5.1.145). Genes: lgt (JM93_02859, A0A562SXX5)
  L-cysteinyl-[prolipoprotein] + a 1,2-diacyl-sn-glycero-3-phospho-(1'-sn-glycerol) = an S-1,2-diacyl-sn-glyceryl-L-cysteinyl-[prolipoprotein] + sn-glycerol 1-phosphate + H(+) [RHEA:56712]

Pathway: lipoprotein biosynthesis (diacylglyceryl transfer) (protein modification) in Roseibium hamelinense.
